One subsystem of EMBL GEMs Paenibacillus dendritiformis C454, a genome-scale metabolic model of Paenibacillus dendritiformis C454: 94 reactions and 62 genes.
The model file names no subsystems; reactions are grouped by the subsystem or pathway that their identifiers have in BiGG, VMH, KEGG or MetaCyc, so a group may be only a fragment of its pathway.

- 2',3'-Cyclic UMP + H2O → 3'-UMP + H+ in the periplasm. 2',3'-cyclic-nucleotide phosphodiesterase (UMP) (periplasm) (EC 3.1.4.16), encoded by WP_006677848.1.
- 3'-UMP + H2O → Phosphate + Uridine in the periplasm. 3'-nucleotidase (UMP) (periplasm) (EC 3.1.3.6), encoded by WP_006677848.1.
- 2',3'-Cyclic CMP + H2O → 3'-cmp + H+ in the periplasm. 2',3'-cyclic-nucleotide phosphodiesterase (CMP) (periplasm) (EC 3.1.4.16), encoded by WP_006677848.1.
- 3'-cmp + H2O → Cytidine + Phosphate in the periplasm. 3'-nucleotidase (CMP) (periplasm) (EC 3.1.3.6), encoded by WP_006677848.1.
- 2',3'-Cyclic AMP + H2O → 3'-AMP + H+ in the periplasm. 2',3'-cyclic-nucleotide phosphodiesterase (AMP) (periplasm) (EC 3.1.4.16), encoded by WP_006677848.1.
- 3'-AMP + H2O → Adenosine + Phosphate in the periplasm. 3'-nucleotidase (AMP) (periplasm) (EC 3.1.3.6), encoded by WP_006677848.1.
- 2',3'-Cyclic GMP + H2O → 3'-GMP + H+ in the periplasm. 2',3'-cyclic-nucleotide phosphodiesterase (GMP) (periplasm) (EC 3.1.4.16), encoded by WP_006677848.1.
- 3'-GMP + H2O → Guanosine + Phosphate in the periplasm. 3'-nucleotidase (GMP) (periplasm) (EC 3.1.3.6), encoded by WP_006677848.1.
- AMP + ATP ⇌ 2 ADP in the cytosol. Adenylate kinase (EC 2.7.4.3), encoded by WP_006676511.1.
- ATP + H+ + H2O → ITP + Ammonium in the cytosol. ATP amine hydrolysis (spontaneous) (EC 3.5.4.18), spontaneous (no gene).
- H2O + ITP → H+ + IDP + Phosphate in the cytosol. Nucleoside-triphosphatase (ITP) (EC 3.6.1.5), encoded by WP_006675258.1.
- H2O + ITP → H+ + IMP + Diphosphate in the cytosol. Nucleoside triphosphate pyrophosphorylase (itp) (EC 3.6.1.8), encoded by WP_006679525.1.
- H2O + IMP → Inosine + Phosphate in the cytosol. 5'-nucleotidase (IMP) (EC 3.1.3.5), encoded by WP_006674690.1 or WP_006676574.1.
- H2O + Inosine → Hypoxanthine + D-Ribose in the cytosol. Inosine hydrolase (EC 3.2.2.8), encoded by WP_006679988.1.
- Hypoxanthine + 5-Phospho-alpha-D-ribose 1-diphosphate → IMP + Diphosphate in the cytosol. Hypoxanthine phosphoribosyltransferase (Hypoxanthine) (EC 2.4.2.8), encoded by WP_006678273.1.
- Inosine + Phosphate ⇌ Hypoxanthine + Alpha-D-Ribose 1-phosphate in the cytosol. Purine-nucleoside phosphorylase (Inosine) (EC 2.4.2.15), encoded by WP_006676801.1 or WP_006679499.1 or WP_006679828.1.
- Deoxyinosine + Phosphate ⇌ 2-Deoxy-D-ribose 1-phosphate + Hypoxanthine in the cytosol. Purine-nucleoside phosphorylase (Deoxyinosine) (EC 2.4.2.4), encoded by WP_006676801.1 or WP_006679499.1 or WP_006679828.1.
- Deoxyuridine + Phosphate ⇌ 2-Deoxy-D-ribose 1-phosphate + Uracil in the cytosol. Deoxyuridine phosphorylase (EC 2.4.2.4), encoded by WP_006679498.1 or WP_006679828.1.
- Deoxyadenosine + Phosphate ⇌ 2-Deoxy-D-ribose 1-phosphate + Adenine in the cytosol. Purine-nucleoside phosphorylase (Deoxyadenosine) (EC 2.4.2.1), encoded by WP_006676801.1 or WP_006679499.1 or WP_006679828.1.
- Deoxyguanosine + Phosphate ⇌ 2-Deoxy-D-ribose 1-phosphate + Guanine in the cytosol. Purine-nucleoside phosphorylase (Deoxyguanosine) (EC 2.4.2.4), encoded by WP_006676801.1 or WP_006679499.1 or WP_006679828.1.
- Phosphate + Thymidine ⇌ 2-Deoxy-D-ribose 1-phosphate + Thymine in the cytosol. Thymidine phosphorylase (EC 2.4.2.4), encoded by WP_006679498.1.
- Guanine + H+ + H2O → Ammonium + Xanthine in the cytosol. Guanine deaminase (EC 3.5.4.3), encoded by WP_006678677.1.
- Phosphate + Xanthosine ⇌ Alpha-D-Ribose 1-phosphate + Xanthine in the cytosol. Purine-nucleoside phosphorylase (Xanthosine) (EC 2.4.2.1), encoded by WP_006676801.1 or WP_006679499.1 or WP_006679828.1.
- Adenosine + Phosphate ⇌ Adenine + Alpha-D-Ribose 1-phosphate in the cytosol. Purine-nucleoside phosphorylase (Adenosine) (EC 2.4.2.1), encoded by WP_006676801.1 or WP_006679499.1 or WP_006679828.1.
- Adenine + H+ + H2O → Hypoxanthine + Ammonium in the cytosol. Adenine deaminase (EC 3.5.4.2), encoded by WP_006677679.1 or WP_006678628.1 or WP_006679114.1.
- Adenine + 5-Phospho-alpha-D-ribose 1-diphosphate → AMP + Diphosphate in the cytosol. Adenine phosphoribosyltransferase (EC 2.4.2.8), encoded by WP_006679654.1.
- Guanosine + Phosphate ⇌ Guanine + Alpha-D-Ribose 1-phosphate in the cytosol. Purine-nucleoside phosphorylase (Guanosine) (EC 2.4.2.15), encoded by WP_006676801.1 or WP_006679499.1 or WP_006679828.1.
- Guanine + 5-Phospho-alpha-D-ribose 1-diphosphate → GMP + Diphosphate in the cytosol. Guanine phosphoribosyltransferase (EC 2.4.2.8), encoded by WP_006678273.1 or WP_006679654.1.
- ATP + GMP ⇌ ADP + GDP in the cytosol. Guanylate kinase (GMP:ATP) (EC 2.7.4.8), encoded by WP_040734607.1.
- GMP + H2O → Guanosine + Phosphate in the cytosol. 5'-nucleotidase (GMP) (EC 3.1.3.5), encoded by WP_006676574.1 or WP_006677848.1.
- Phosphate + Uridine ⇌ Alpha-D-Ribose 1-phosphate + Uracil in the cytosol. Pyrimidine-nucleoside phosphorylase (uracil) (EC 2.4.2.3), encoded by WP_006679498.1.
- 5-Phospho-alpha-D-ribose 1-diphosphate + Uracil → Diphosphate + UMP in the cytosol. Uracil phosphoribosyltransferase (EC 2.4.2.9), encoded by WP_006675656.1 or WP_006680158.1.
- H2O + UMP → Phosphate + Uridine in the cytosol. 5'-nucleotidase (UMP) (EC 3.1.3.5), encoded by WP_006674690.1 or WP_006675454.1 or WP_006676574.1 or WP_006677848.1 or WP_006679147.1 or WP_083835471.1.
- ATP + Uridine → ADP + H+ + UMP in the cytosol. Uridine kinase  ATPUridine (EC 2.7.1.48), encoded by WP_006677423.1 or WP_006678306.1.
- ATP + UMP ⇌ ADP + UDP in the cytosol. UMP kinase (EC 2.7.4.4), encoded by WP_006678908.1.
- GTP + Uridine → GDP + H+ + UMP in the cytosol. Uridine kinase (GTP:Uridine) (EC 2.7.1.48), encoded by WP_006677423.1 or WP_006678306.1.
- 5-Phospho-alpha-D-ribose 1-diphosphate + Xanthine → Diphosphate + Xanthosine 5'-phosphate in the cytosol. Xanthine phosphoribosyltransferase (EC 2.4.2.8), encoded by WP_006676349.1 or WP_040732322.1.
- H2O + Xanthosine 5'-phosphate → Phosphate + Xanthosine in the cytosol. 5'-nucleotidase (XMP) (EC 3.1.3.5), encoded by WP_006674690.1 or WP_006676574.1 or WP_006677848.1.
- H2O + Xanthosine → D-Ribose + Xanthine in the cytosol. Xanthosine hydrolase (EC 3.2.2.1), encoded by WP_006679988.1.
- Cytosine + H+ + H2O → Ammonium + Uracil in the cytosol. Cytosine deaminase (EC 3.5.4.1), encoded by WP_006678678.1.
- ATP + CMP ⇌ ADP + CDP in the cytosol. Cytidylate kinase (CMP) (EC 2.7.4.25), encoded by WP_006678908.1.
- ATP + CDP ⇌ ADP + CTP in the cytosol. Nucleoside-diphosphate kinase (ATP:CDP) (EC 2.7.4.6), encoded by WP_006678886.1.
- CTP + H2O → CDP + H+ + Phosphate in the cytosol. Nucleoside-triphosphatase (CTP) (EC 3.6.1.5), encoded by WP_006675258.1.
- CDP + Reduced thioredoxin → DCDP + H2O + Oxidized thioredoxin in the cytosol. Ribonucleoside-diphosphate reductase (CDP) (EC 1.17.4.1), encoded by WP_006675798.1 or WP_006676046.1 or (WP_006678391.1 and WP_006678392.1) or (WP_006674541.1 and WP_006674542.1 and WP_006674543.1).
- ATP + DCMP ⇌ ADP + DCDP in the cytosol. Cytidylate kinase (dCMP) (EC 2.7.4.25), encoded by WP_006678908.1.
- ATP + DCDP ⇌ ADP + DCTP in the cytosol. Nucleoside-diphosphate kinase (ATP:dCDP) (EC 2.7.4.6), encoded by WP_006678886.1.
- DCTP + H2O → DCMP + H+ + Diphosphate in the cytosol. Nucleoside triphosphate pyrophosphorylase (dctp) (EC 3.6.1.65), encoded by WP_006675880.1 or WP_006679525.1 or WP_006679809.1 or WP_083835635.1.
- DCMP + H2O → Deoxycytidine + Phosphate in the cytosol. 5'-nucleotidase (dCMP) (EC 3.1.3.89), encoded by WP_006674690.1 or WP_006677848.1 or WP_006680097.1.
- Deoxycytidine + H+ + H2O → Deoxyuridine + Ammonium in the cytosol. Deoxycytidine deaminase (EC 3.5.4.5), encoded by WP_006679501.1.
- ATP + Deoxyuridine → ADP + DUMP + H+ in the cytosol. Deoxyuridine kinase (ATP:Deoxyuridine) (EC 2.7.1.21), encoded by WP_006678605.1.
- DUMP + H2O → Deoxyuridine + Phosphate in the cytosol. 5'-nucleotidase (dUMP) (EC 3.1.3.89), encoded by WP_006674690.1 or WP_006675454.1 or WP_006677848.1 or WP_006679147.1 or WP_006680097.1 or WP_083835471.1.
- DUMP + 5,10-Methylenetetrahydrofolate → 7,8-Dihydrofolate + DTMP in the cytosol. Thymidylate synthase (EC 2.1.1.45), encoded by WP_006674730.1 or WP_006675490.1.
- ATP + DTMP ⇌ ADP + DTDP in the cytosol. DTMP kinase (EC 2.7.4.9), encoded by WP_006678189.1.
- ATP + DTDP ⇌ ADP + DTTP in the cytosol. Nucleoside-diphosphate kinase (ATP:dTDP) (EC 2.7.4.6), encoded by WP_006678886.1.
- DTTP + H2O → DTMP + H+ + Diphosphate in the cytosol. Nucleoside triphosphate pyrophosphorylase (dttp) (EC 3.6.1.19), encoded by WP_006675880.1 or WP_006679525.1.
- DTMP + H2O → Phosphate + Thymidine in the cytosol. 5'-nucleotidase (dTMP) (EC 3.1.3.89), encoded by WP_006674690.1 or WP_006675454.1 or WP_006677848.1 or WP_006679147.1 or WP_006680097.1 or WP_083835471.1.
- ATP + Thymidine → ADP + DTMP + H+ in the cytosol. Thymidine kinase (ATP:thymidine) (EC 2.7.1.21), encoded by WP_006678605.1.
- ATP + DUMP ⇌ ADP + DUDP in the cytosol. Uridylate kinase (dUMP) (EC 2.7.4.9), encoded by WP_006678189.1 or WP_006678908.1.
- ATP + DUDP ⇌ ADP + DUTP in the cytosol. Nucleoside-diphosphate kinase (ATP:dUDP) (EC 2.7.4.6), encoded by WP_006678886.1.
- DUTP + H2O → DUMP + H+ + Diphosphate in the cytosol. DUTP diphosphatase (EC 3.6.1.23), encoded by WP_006675880.1.
- CTP + H2O → CMP + H+ + Diphosphate in the cytosol. Nucleoside triphosphate pyrophosphorylase (ctp) (EC 3.6.1.8), encoded by WP_006679525.1 or WP_006679809.1 or WP_083835635.1.
- CTP + Reduced thioredoxin → DCTP + H2O + Oxidized thioredoxin in the cytosol. Ribonucleoside triphosphate reductase  CTP (EC 1.17.4.2), encoded by WP_006675684.1 or WP_006679675.1.
- 2 GTP → 2 Diphosphate + Cyclic diguanosine monophosphate in the cytosol. Diguanylate cyclase, encoded by WP_006674988.1 or WP_006676389.1 or WP_006676435.1 or WP_006676731.1 or WP_006676998.1 or WP_006678002.1 or WP_006678949.1 or WP_006680013.1.
- GTP + H+ + H2O → Ammonium + XTP in the cytosol. GTP amine hydrolysis (spontaneous), spontaneous (no gene).
- H2O + XTP → H+ + Diphosphate + Xanthosine 5'-phosphate in the cytosol. Nucleoside triphosphate pyrophosphorylase (xtp) (EC 3.6.1.66), encoded by WP_006678544.1.
- H2O + 5-Phosphoguanylyl(3->5)guanosine → 2 GMP + H+ in the cytosol. Linear diguanylate phosphodiesterase, no gene assigned.
- ATP + GDP ⇌ ADP + GTP in the cytosol. Nucleoside-diphosphate kinase (ATP:GDP) (EC 2.7.4.6), encoded by WP_006678886.1.
- ATP + UDP ⇌ ADP + UTP in the cytosol. Nucleoside-diphosphate kinase (ATP:UDP) (EC 2.7.4.6), encoded by WP_006678886.1.
- H2O + UTP → H+ + Diphosphate + UMP in the cytosol. Nucleoside triphosphate pyrophosphorylase (utp) (EC 3.6.1.8), encoded by WP_006679525.1.
- Reduced thioredoxin + UTP → DUTP + H2O + Oxidized thioredoxin in the cytosol. Ribonucleoside triphosphate reductase  UTP (EC 1.17.4.2), encoded by WP_006675684.1 or WP_006679675.1.
- ATP + H+ + Nicotinate D-ribonucleotide ⇌ Deamino-NAD+ + Diphosphate in the cytosol. Nicotinate-nucleotide adenylyltransferase (EC 2.7.7.18), encoded by WP_006676287.1.
- CMP + H2O → Cytidine + Phosphate in the cytosol. 5'-nucleotidase (CMP) (EC 3.1.3.91), encoded by WP_006674690.1 or WP_006676574.1 or WP_006677848.1.
- Cytidine + H+ + H2O → Ammonium + Uridine in the cytosol. Cytidine deaminase (EC 3.5.4.5), encoded by WP_006679501.1.
- Cytidine + GTP → CMP + GDP + H+ in the cytosol. Cytidine kinase (GTP) (EC 2.7.1.48), encoded by WP_006677423.1 or WP_006678306.1.
- AMP + H2O → Adenosine + Phosphate in the cytosol. 5'-nucleotidase (AMP) (EC 3.1.3.5), encoded by WP_006674690.1 or WP_006676574.1 or WP_006677848.1.
- GTP + H2O → GDP + H+ + Phosphate in the cytosol. Nucleoside-triphosphatase (GTP) (EC 3.6.5.6), encoded by WP_006675258.1.
- GTP + H2O → GMP + H+ + Diphosphate in the cytosol. Nucleoside triphosphate pyrophosphorylase (gtp) (EC 3.6.1.8), encoded by WP_006676244.1 or WP_006679349.1 or WP_006679525.1.
- ATP + H2O → AMP + H+ + Diphosphate in the cytosol. Nucleoside triphosphate pyrophosphorylase (atp) (EC 3.6.1.8), encoded by WP_006679525.1.
- ADP + Reduced thioredoxin → DADP + H2O + Oxidized thioredoxin in the cytosol. Ribonucleoside-diphosphate reductase (ADP) (EC 1.17.4.1), encoded by WP_006675798.1 or WP_006676046.1 or (WP_006678391.1 and WP_006678392.1) or (WP_006674541.1 and WP_006674542.1 and WP_006674543.1).
- ATP + DAMP ⇌ ADP + DADP in the cytosol. Deoxyadenylate kinase (EC 2.7.4.3), encoded by WP_006676511.1 or WP_006678851.1.
- ATP + DADP ⇌ ADP + DATP in the cytosol. Nucleoside-diphosphate kinase (ATP:dADP) (EC 2.7.4.6), encoded by WP_006678886.1.
- DATP + H+ + H2O → DITP + Ammonium in the cytosol. DATP amine hydrolysis (spontaneous), spontaneous (no gene).
- DITP + H2O → DIMP + H+ + Diphosphate in the cytosol. Nucleoside triphosphate pyrophosphorylase (ditp) (EC 3.6.1.66), encoded by WP_006678544.1 or WP_006679525.1.
- DIMP + H2O → Deoxyinosine + Phosphate in the cytosol. 5'-nucleotidase (dIMP), encoded by WP_006680097.1.
- DATP + H2O → DAMP + H+ + Diphosphate in the cytosol. Nucleoside triphosphate pyrophosphorylase (datp) (EC 3.6.1.19), encoded by WP_006674609.1 or WP_006679525.1.
- DAMP + H2O → Deoxyadenosine + Phosphate in the cytosol. 5'-nucleotidase (dAMP) (EC 3.1.3.89), encoded by WP_006674690.1 or WP_006677848.1 or WP_006680097.1.
- GDP + Reduced thioredoxin → DGDP + H2O + Oxidized thioredoxin in the cytosol. Ribonucleoside-diphosphate reductase (GDP) (EC 1.17.4.1), encoded by WP_006675798.1 or WP_006676046.1 or (WP_006678391.1 and WP_006678392.1) or (WP_006674541.1 and WP_006674542.1 and WP_006674543.1).
- ATP + DGMP ⇌ ADP + DGDP in the cytosol. Deoxyguanylate kinase (dGMP:ATP) (EC 2.7.4.8), encoded by WP_040734607.1.
- ATP + DGDP ⇌ ADP + DGTP in the cytosol. Nucleoside-diphosphate kinase (ATP:dGDP) (EC 2.7.4.6), encoded by WP_006678886.1.
- DGTP + H2O → DGMP + H+ + Diphosphate in the cytosol. Nucleoside triphosphate pyrophosphorylase (dgtp) (EC 3.6.1.19), encoded by WP_006676244.1 or WP_006679349.1 or WP_006679525.1.
- DGMP + H2O → Deoxyguanosine + Phosphate in the cytosol. 5'-nucleotidase (dGMP) (EC 3.1.3.89), encoded by WP_006674690.1 or WP_006677848.1 or WP_006680097.1.
- Reduced thioredoxin + UDP → DUDP + H2O + Oxidized thioredoxin in the cytosol. Ribonucleoside-diphosphate reductase (UDP) (EC 1.17.4.1), encoded by WP_006675798.1 or WP_006676046.1 or (WP_006678391.1 and WP_006678392.1) or (WP_006674541.1 and WP_006674542.1 and WP_006674543.1).
- ATP + Reduced thioredoxin → DATP + H2O + Oxidized thioredoxin in the cytosol. Ribonucleoside triphosphate reductase  ATP (EC 1.17.4.2), encoded by WP_006675684.1 or WP_006679675.1.
- GTP + Reduced thioredoxin → DGTP + H2O + Oxidized thioredoxin in the cytosol. Ribonucleoside triphosphate reductase  GTP (EC 1.17.4.2), encoded by WP_006675684.1 or WP_006679675.1.

Genes: WP_006677848.1, WP_006677679.1, WP_006678628.1, WP_006679114.1, WP_006676511.1, WP_006679654.1, WP_006678678.1, WP_006679501.1, WP_006677423.1, WP_006678306.1, WP_006678908.1, WP_006678851.1, WP_040734607.1, WP_006674988.1, WP_006676389.1, WP_006676435.1, WP_006676731.1, WP_006676998.1, WP_006678002.1, WP_006678949.1, WP_006680013.1, WP_006678189.1, WP_006678605.1, WP_006679498.1, WP_006679828.1, WP_006675880.1, WP_006678677.1, WP_006678273.1, WP_006679988.1, WP_006678886.1, WP_006676287.1, WP_006674690.1, WP_006675454.1, WP_006679147.1, WP_006680097.1, WP_083835471.1, WP_006676574.1, WP_006675258.1, WP_006676244.1, WP_006679349.1, WP_006679525.1, WP_006678544.1, WP_006679809.1, WP_083835635.1, WP_006674609.1, WP_006676801.1, WP_006679499.1, WP_006675798.1, WP_006676046.1, WP_006678391.1, WP_006678392.1, WP_006674541.1, WP_006674542.1, WP_006674543.1, WP_006675684.1, WP_006679675.1, WP_006674730.1, WP_006675490.1, WP_006675656.1, WP_006680158.1, WP_006676349.1, WP_040732322.1

Subsystem: Nucleotide Salvage Pathway